A KEGG organism pathway
Organism: Cronobacter dublinensis (Prokaryotes > Bacteria > Enterobacteria > Cronobacter)
Derived from the reference map by orthology, which does not show that the pathway is active here.

[Reactions]
  D-Glucose 1-phosphate => dTDP-glucose. dTTP + D-Glucose 1-phosphate <=> Diphosphate + dTDP-glucose (R02328, EC 2.7.7.24). Catalysed by glucose-1-phosphate thymidylyltransferase: AFK67_13175, AFK67_01265.
  dTDP-glucose => dTDP-4-oxo-6-deoxy-D-glucose. dTDP-glucose <=> dTDP-4-oxo-6-deoxy-D-glucose + H2O (R06513, EC 4.2.1.46). Catalysed by dTDP-glucose 4,6-dehydratase: AFK67_13180, AFK67_01260.

Name of this pathway: Acarbose and validamycin biosynthesis - Cronobacter dublinensis
KEGG pathway cdm00525
Class: Metabolism > Biosynthesis of other secondary metabolites
